Organism: Parashewanella spongiae. Proteins placed by automatic annotation (unreviewed entries).

Sub-pathway: formate from pyruvate
Step 1 of 1: formate C-acetyltransferase (EC 2.3.1.54). Genes: pflB (D5R81_10505, A0A3A6TTZ0)
  formate + acetyl-CoA = pyruvate + CoA [RHEA:11844]

Pathway: pyruvate fermentation (fermentation) in Parashewanella spongiae.
